Organism: Lactuca sativa
Source: LettuceCyc enzyme list, placed on PMN pathways by enzyme name (computationally predicted pathway/genome database)

Steps:
1. UDP-α-D-glucose <=> UDP-α-D-galactose (EC 5.1.3.2)
   enzyme: UDP-glucose 4-epimerase, encoded by LSAT_1_V5_GN_2_75340, LSAT_1_V5_GN_5_24180, LSAT_1_V5_GN_6_12580, LSAT_1_V5_GN_6_83821, LSAT_1_V5_GN_6_26901, LSAT_1_V5_GN_6_116000, LSAT_1_V5_GN_6_1260, LSAT_1_V5_GN_1_7420, LSAT_1_V5_GN_3_10960, LSAT_1_V5_GN_3_37661, LSAT_1_V5_GN_3_8340, LSAT_1_V5_GN_8_142780, LSAT_1_V5_GN_8_109520

Genes (13): LSAT_1_V5_GN_2_75340, LSAT_1_V5_GN_5_24180, LSAT_1_V5_GN_6_12580, LSAT_1_V5_GN_6_83821, LSAT_1_V5_GN_6_26901, LSAT_1_V5_GN_6_116000, LSAT_1_V5_GN_6_1260, LSAT_1_V5_GN_1_7420, LSAT_1_V5_GN_3_10960, LSAT_1_V5_GN_3_37661, LSAT_1_V5_GN_3_8340, LSAT_1_V5_GN_8_142780, LSAT_1_V5_GN_8_109520

Pathway name: UDP-α-D-galactose biosynthesis

Identifier: PWY-7344
Synonyms: UDP-D-galactose biosynthesis
Pathway class: UDP-sugar Biosynthesis
Linked pathways: UDP-α-D-glucose -> UDP-α-D-glucose biosynthesis I
Evidence in the reference record: experimental

Summary (from the reference record of this pathway):
UDP-α-D-galactose is the activated form of D-galactopyranose. While it is often produced as an intermediate of galactose catabolism (see D-galactose degradation I (Leloir pathway)), this nucleotide sugar is also involved in the production of many types of polysaccharides, glycans, and glycoconjugates in both prokaryotes and eukaryotes. In prokaryotes, UDP-α-D-galactose is a common precursor for O-antigens and S-layer polysaccharides (see superpathway of UDP-glucose-derived O-antigen building blocks biosynthesis), protein glycosylation (see for example protein O-glycosylation (bacterial)) and cell wall polymers (see mycolyl-arabinogalactan-peptidoglycan complex biosynthesis). A few examples for eukaryotic polysaccharides whose biosynthesis requires UDP-α-D-galactose include xyloglucans (xyloglucan biosynthesis), glycolipids (galactolipid biosynthesis I), glycosaminoglycans (glycosaminoglycan-protein linkage region biosynthesis), glycoalkaloids (α-solanine/α-chaconine biosynthesis), fagopyritols (A series fagopyritols biosynthesis) and saponins (soybean saponin I biosynthesis).
